ARF2 targets
Arabidopsis thaliana, PlantRegMap

Transcription factor gene: AT5G62000
Family: ARF
Product: auxin response factor 2
Method: promoter scan with the factor's binding motif, no further support

Genes with the motif in their promoter (325):
AAO3, AAPT1, AAR3, AMSH1, APG8H, AT1G02074, AT1G03220, AT1G08910, AT1G09310, AT1G10350, AT1G11125, AT1G14670, AT1G16022, AT1G18030, AT1G20380, AT1G20600, AT1G20990, AT1G22065, AT1G27170, AT1G28250, AT1G31940, AT1G33230, AT1G35180, AT1G35181, AT1G37162,
AT1G43665, AT1G47310, AT1G48405, AT1G49280, AT1G49390, AT1G52270, AT1G53530, AT1G53633, AT1G56345, AT1G57540, AT1G58590, AT1G61100, AT1G61640, AT1G63280, AT1G63820, AT1G63830, AT1G71490, AT1G71500, AT1G72920, AT1G72940, AT1G74320, AT1G78280, AT1G78480, AT1G80060, AT1G80130,
AT2G01370, AT2G01480, AT2G02890, AT2G04090, AT2G04540, AT2G04865, AT2G05260, AT2G05500, AT2G05510, AT2G06908, AT2G07521, AT2G07719, AT2G14000, AT2G14846, AT2G16660, AT2G17630, AT2G18270, AT2G20495, AT2G23840, AT2G23985, AT2G24545, AT2G33420, AT2G34160, AT2G37140, AT2G38730,
AT2G41080, AT2G41730, AT2G43945, AT3G01160, AT3G01210, AT3G01930, AT3G04040, AT3G04640, AT3G04650, AT3G04732, AT3G04890, AT3G06640, AT3G06990, AT3G07110, AT3G07510, AT3G07690, AT3G08570, AT3G10040, AT3G11591, AT3G12950, AT3G13845, AT3G14140, AT3G17712, AT3G17720, AT3G17845,
AT3G18230, AT3G18760, AT3G19055, AT3G21371, AT3G21475, AT3G21480, AT3G21900, AT3G21910, AT3G21950, AT3G24150, AT3G25030, AT3G26250, AT3G27865, AT3G28223, AT3G28230, AT3G29080, AT3G29800, AT3G32180, AT3G32896, AT3G32905, AT3G42148, AT3G42180, AT3G43580, AT3G44970, AT3G45965,
AT3G47140, AT3G49480, AT3G53600, AT3G55670, AT3G56820, AT3G57170, AT3G57580, AT3G61560, AT3G62620, AT3G62810, AT3G63003, AT3G63006, AT4G00030, AT4G02100, AT4G03170, AT4G03298, AT4G03460, AT4G05160, AT4G05250, AT4G08280, AT4G08310, AT4G08406, AT4G09520, AT4G09587, AT4G11440,
AT4G12000, AT4G13590, AT4G14310, AT4G17480, AT4G19620, AT4G21865, AT4G22170, AT4G26380, AT4G27880, AT4G28550, AT4G29690, AT4G31760, AT4G31875, AT4G32530, AT4G34960, AT4G35530, AT4G35540, AT4G35820, AT4G38030, AT4G38760, AT5G01020, AT5G01670, AT5G02650, AT5G03420, AT5G05180,
AT5G05750, AT5G06165, AT5G08390, AT5G11416, AT5G12340, AT5G12920, AT5G13380, AT5G14360, AT5G14580, AT5G15008, AT5G15010, AT5G15140, AT5G17910, AT5G18760, AT5G18770, AT5G20050, AT5G20160, AT5G20580, AT5G23950, AT5G24170, AT5G24650, AT5G25070, AT5G25080, AT5G25210, AT5G26990,
AT5G28550, AT5G33439, AT5G34871, AT5G35460, AT5G36900, AT5G39470, AT5G41280, AT5G42060, AT5G42570, AT5G43245, AT5G48750, AT5G49370, AT5G55893, AT5G56410, AT5G58750, AT5G59760, AT5G61170, AT5G64420, AT5G66755, ATCSA-1, ATCSLB05, ATGLR1.2, ATHXK4, ATMG00550, ATMG00610,
ATN, ATX1, BGLU8, BIN4, BLT, BZO1, CAF1b, CAM5, cdc2cAt, CESA1, CEV1, CHL, CHX14, CHX15, CHX18, CKL13, CLPS5, CNGC6, COL3, COR15A, CPK32, CSI1, CYP71A19, DEL2, DRB4,
DRT102, EDM2, EGY2, ERD1, ERD7, ESC, ESL1, FDM3, GLX2-5, GLY1, GLY3, GOS12, GSTF9, HAOX1, HCC2, HDA2, HSP101, INDH, IQD24, JAX1, KCS10, KNAT5, LBD9, LEA4-5, LEJ2,
LHY, MBP1, MEB1, MEI1, MES4, MIR165b, MIR777, MSRB2, MYB46, NAC13, NFU4, NIMIN-2, NRPB8B, NTH2, OASA2, PAP25, PAPS1, PDV1, PFD1, PIA1, PMP, RAB8C, RALF1, RHON1, RHS16,
RIN3, RP2, RPN5B, RPS28, SAUR27, SAUR28, scpl37, SD3, SDH1-1, SDH5, SIG2, SKIP16, sks17, SRG1, STP6, SYP121, SYP41, TBL5, TH9, TRX5, UBC12, UBL5, UGT72B3, UGT85A4, WEB1
